Protein lipoylation via exogenous pathway in Lentilactobacillus buchneri subsp. silagei CD034

Class: Protein modification. Proteins placed by automatic annotation (unreviewed entries).

Sub-pathway: protein N(6)-(lipoyl)lysine from lipoate
Step 1 of 2: lipoate--protein ligase (EC 6.3.1.20). Genes: lpla1 (LBUCD034_0333, J9VYH7), LBUCD034_0460 (J9VZ99), LBUCD034_0462 (J9W5M4), LBUCD034_2228 (J9W8M9), lpla3 (LBUCD034_1947, J9WA32)
  L-lysyl-[lipoyl-carrier protein] + (R)-lipoate + ATP = N(6)-[(R)-lipoyl]-L-lysyl-[lipoyl-carrier protein] + AMP + diphosphate + H(+) [RHEA:49288]

Not placed at a step:
Other members. Genes: LBUCD034_2163 (J9W6B8)
